L-threonine biosynthesis in Solimicrobium silvestre

Class: Amino-acid biosynthesis. Proteins placed by automatic annotation (unreviewed entries).

Sub-pathway: L-threonine from L-aspartate
Step 1 of 5: aspartate kinase (EC 2.7.2.4). Genes: S2091_3437 (A0A2S9GVZ8)
  L-aspartate + ATP = 4-phospho-L-aspartate + ADP [RHEA:23776]
Step 2 of 5: aspartate-semialdehyde dehydrogenase (EC 1.2.1.11). Genes: asd (S2091_2240, A0A2S9GZJ8)
  L-aspartate 4-semialdehyde + phosphate + NADP(+) = 4-phospho-L-aspartate + NADPH + H(+) [RHEA:24284]
Step 4 of 5: homoserine kinase (EC 2.7.1.39). Genes: thrB (S2091_1663, A0A2S9H0Z9)
  L-homoserine + ATP = O-phospho-L-homoserine + ADP + H(+) [RHEA:13985]

Not placed at a step:
Other members. Genes: S2091_2919 (A0A2S9GX18)
